UDP-alpha-D-glucuronate biosynthesis in Methanococcoides burtonii DSM 6242

Class: Nucleotide-sugar biosynthesis. Proteins placed by automatic annotation (unreviewed entries).

Sub-pathway: UDP-alpha-D-glucuronate from UDP-alpha-D-glucose
Step 1 of 1: UDP-glucose 6-dehydrogenase (EC 1.1.1.22). Genes: Mbur_1796 (Q12V42)
  UDP-alpha-D-glucose + 2 NAD(+) + H2O = UDP-alpha-D-glucuronate + 2 NADH + 3 H(+) [RHEA:23596]
